Organism: Secale cereale
Source: MapMan bin assignment (PLAZA 5.0)

Genes assigned to this bin (3):
- GWHGASIY001669
- GWHGASIY037926
- GWHGASIY015756

MapMan bin: Cell cycle organisation > cell cycle control > regulation > MuvB/DREAM regulatory complexes > E2F-DP dimer > component DPa/b
Identifier: 13.1.2.1.4.2
Parent bin: Cell cycle organisation > cell cycle control > regulation > MuvB/DREAM regulatory complexes > E2F-DP dimer
